fructose 2,6-bisphosphate biosynthesis

Organism: Brassica rapa FPsc
Source: Brapa_FPscCyc table of 20180702 (computationally predicted pathway/genome database)

Steps:
1. H2O + β-D-fructose 2,6-bisphosphate => phosphate + β-D-fructofuranose 6-phosphate (EC 3.1.3.46; 3.1.3.46-RXN)
   enzyme: fructose-2,6-bisphosphatase, encoded by Brara.F02188, Brara.H02632, Brara.H02940, Brara.I05377, Brara.J00490
   follows step 2
2. β-D-fructofuranose 6-phosphate + ATP => H+ + β-D-fructose 2,6-bisphosphate + ADP (EC 2.7.1.105; 6-PHOSPHOFRUCTO-2-KINASE-RXN)
   enzyme: fructose-6P, 2 kinase, encoded by Brara.F02188, Brara.H02940, Brara.I05377, Brara.J00490

Genes (5): Brara.F02188, Brara.H02632, Brara.H02940, Brara.I05377, Brara.J00490

Identifier: PWY66-423
Pathway class: Metabolic Regulator Biosynthesis
Evidence in the reference record: computational

Summary (from the reference record of this pathway):
General Background Fructose-2,6-bisphosphate is a potent allosteric regulator with dual simultaneous functions. It is an activator of phosphofructokinase and an inhibitor of fructose-1,6-bisphosphatase, the key rate-limiting enzymes of glycolysis and gluconeogenesis, respectively [PMID 1657152, 8393580, 7574501]. In plants β-D-fructose 2,6-bisphosphate is a key regulator of primary carbohydrate metabolism in photosynthetic tissues [PMID 10899575]. An increased concentration of intracellular β-D-fructose 2,6-bisphosphate increases glycolytic flux, while at low concentrations of the metabolite, there is a net increase in gluconeogenic flux [PMID 12379646]. The metabolic role of β-D-fructose 2,6-bisphosphate has great potential for therapeutic intervention in type II diabetes [PMID 11165514]. About this Pathway Mammals and plants have bifunctional 6-phosphofructo-2-kinase/fructose-2,6-bisphosphatases (PFK/FBPases) that catalyze both the synthesis and degradation of β-D-fructose 2,6-bisphosphate due to two independent catalytic domains in a single polypeptide chain. The kinase domain is localized within the amino-terminal part of the enzyme, and the bisphosphatase domain is in the carboxy-terminal region [PMID 16839880].TIGAR, a novel p53-inducible protein, only catalyzes the dephosphorylation of β-D-fructose 2,6-bisphosphate. In fungi two different enzymes catalyze the two functions. It has been suggested that the primary role of the enzyme is protection against oxidative stress [PMID 16839880]. It increases flux through gluconeogenesis, which increases the isomerization of β-D-fructofuranose 6-phosphate to D-glucopyranose 6-phosphate. The latter metabolite is diverted into the pentose phosphate pathway resulting in the generation of NADPH required for glutathione-peroxide redox reactions and glutathione-glutaredoxin redox reactions and production of glutathione, an important anti-oxidant.
